S-adenosyl-L-methionine biosynthesis in Mesorhizobium hungaricum

Class: Amino-acid biosynthesis. Proteins placed by automatic annotation (unreviewed entries).

Other members. Genes: QV13_21490 (A0A1C2DJN9)
